# Protein modification > glycosylation

Organism: Solanum tuberosum
Source: MapMan bin assignment (Mercator4 v7, UniTato)

Protein modification > glycosylation > N-linked glycosylation (69):
Sotub08g011260, Soltu.DM.02G019800, Soltu.DM.12G000270, Soltu.DM.06G032220, Soltu.DM.02G025720, Soltu.DM.05G021580, Soltu.DM.08G022260, Soltu.DM.03G037720, Soltu.DM.06G032230, Soltu.DM.04G011610, Soltu.DM.07G015290, Soltu.DM.06G030330, Soltu.DM.06G020240, Soltu.DM.12G027100, Soltu.DM.06G016730, Soltu.DM.02G032460, PGSC0003DMG400010547, Soltu.DM.01G049120, Soltu.DM.04G037890, Soltu.DM.01G050300, Soltu.DM.05G019040, LOC102584062, Soltu.DM.10G015040, Soltu.DM.05G005090, Soltu.DM.05G008370,
PGSC0003DMG400016734, Soltu.DM.06G016930, Soltu.DM.05G011640, Soltu.DM.04G018190, Soltu.DM.10G003840, Soltu.DM.10G022710, Soltu.DM.10G022720, Soltu.DM.04G037610, Soltu.DM.01G047600, Sotub03g023410, Soltu.DM.06G032800, Soltu.DM.09G023270, Soltu.DM.03G005380, Soltu.DM.06G021850, Soltu.DM.07G026850, Soltu.DM.08G003810, Soltu.DM.11G003820, Soltu.DM.06G018810, Soltu.DM.12G025250, Soltu.DM.03G002900, Soltu.DM.06G016880, Soltu.DM.05G011650, Soltu.DM.09G002220, Soltu.DM.06G018110, Soltu.DM.10G019820,
Soltu.DM.05G024970, Soltu.DM.01G030420, Soltu.DM.05G025270, Soltu.DM.03G018760, Soltu.DM.03G000910, Soltu.DM.08G003170, Soltu.DM.01G028710, Soltu.DM.07G023680, Soltu.DM.01G000150, Soltu.DM.09G002400, Soltu.DM.01G051890, Soltu.DM.05G026830, Soltu.DM.12G001280, LOC102581796, Soltu.DM.06G016630, Soltu.DM.08G003690, Soltu.DM.10G029600, Soltu.DM.01G029990, Soltu.DM.07G005720

Protein modification > glycosylation > O-linked glycosylation (17):
- Soltu.DM.09G030610
- Soltu.DM.05G004690
- Soltu.DM.02G012250
- Soltu.DM.08G028650
- Soltu.DM.03G027450
- Soltu.DM.05G024020
- Soltu.DM.05G006760
- Soltu.DM.11G018920
- Soltu.DM.03G023010
- Soltu.DM.09G030590
- Soltu.DM.03G003900
- Soltu.DM.12G018260
- Soltu.DM.06G026280
- Soltu.DM.09G002800
- Soltu.DM.02G013440
- Soltu.DM.08G010910
- Soltu.DM.08G009930

18 > 1 > 3 (2):
- Soltu.DM.02G031290
- Soltu.DM.02G031240

Identifier: 18.1
Parent bin: Protein modification
Child terms with annotated genes: Protein modification > glycosylation > N-linked glycosylation (69); Protein modification > glycosylation > O-linked glycosylation (17); 18 > 1 > 3 (2)
